Salmonella enterica subsp. enterica serovar Enteritidis str. EC20110222

Carbohydrate-active enzymes of this genome, by CAZy family (locus or protein name [GenBank protein]).
Taxonomy ID: 1412456
Lineage: cellular organisms; Bacteria; Pseudomonadati; Pseudomonadota; Gammaproteobacteria; Enterobacterales; Enterobacteriaceae; Salmonella; Salmonella enterica; Salmonella enterica subsp. enterica; Salmonella enterica subsp. enterica serovar Enteritidis
Glycoside Hydrolases (GH) in 46 proteins; GlycosylTransferases (GT) in 43 proteins; Carbohydrate Esterases (CE) in 3 proteins; Carbohydrate-Binding Modules (CBM) in 12 proteins

GH1
  AU32_16590 [AHR49163.1]
  AU32_20735 [AHR49866.1]
GH3
  AU32_10660 [AHR48153.1]
  AU32_12255 [AHR48424.1]
GH4
  AU32_09995 [AHR48040.1]
  AU32_23595 [AHR50329.1]
GH8
  AU32_19800 [AHR49708.1]
GH13
  AU32_20095 (MalS) [AHR49758.1]
  AU32_24330 [AHR50459.1]
  AU32_06075 [AHR47364.1]
  AU32_08680 [AHR47805.1]
GH18+CBM5
  AU32_00100 [AHR46355.1]
GH19
  AU32_06730 (fragment) [AHR47474.1]
GH19+CBM73
  AU32_01365 [AHR46577.1]
GH23
  AU32_25125 [AHR50579.1]
  AU32_14555 [AHR48811.1]
  AU32_15595 [AHR48987.1]
  AU32_07180 (EmtA) [AHR47547.1]
  AU32_16965 (MltC) [AHR49225.1]
GH23+CBM50+CBM50
  AU32_01510 (MltD) [AHR46598.1]
GH24
  AU32_19725 (fragment) [AHR49696.1]
  AU32_06635 [AHR47462.1]
GH31
  AU32_20565 [AHR49844.1]
  AU32_00235 [AHR46378.1]
  AU32_22070 [AHR50081.2]
GH33
  AU32_10410 [AHR48113.1]
GH37
  AU32_07195 (TreA) [AHR47550.1]
  AU32_19715 (TreF) [AHR49694.1]
GH43
  AU32_00880 [AHR46489.1]
GH73
  AU32_20085 [AHR49757.1]
  AU32_10815 (FlgJ) [AHR48181.1]
GH77
  AU32_19240 (MalQ) [AHR49607.1]
GH102
  AU32_16230 (MltA) [AHR49102.1]
GH103
  AU32_15340 [AHR48939.1]
GH105
  AU32_06360 [AHR47411.1]
GH108
  AU32_00090 [AHR46353.1]
  AU32_08135 [AHR47706.1]
GH127
  AU32_20175 [AHR49773.1]
GH186
  AU32_10995 (MdoG) [AHR48213.1]
  AU32_08325 (MdoD) [AHR47740.1]
GHnc
  AU32_20855 [AHR49885.1]
GT1
  AU32_15000 [AHR48885.1]
GT2
  AU32_11830 [AHR48346.1]
  AU32_11980 [AHR48375.1]
  AU32_03015 [AHR46862.1]
  AU32_12955 [AHR48546.1]
  AU32_11960 [AHR48371.1]
  AU32_10990 [AHR48212.1]
  AU32_11820 [AHR48345.1]
  AU32_20345 [AHR49803.1]
  AU32_13520 (short fragment) [AHR48642.1]
  AU32_19810 (BcsA) [AHR49710.1]
GT4
  AU32_11905 [AHR48360.1]
  AU32_20420 [AHR49818.1]
  AU32_20405 [AHR49815.1]
  AU32_20380 [AHR49810.1]
  AU32_11935 [AHR48366.1]
  AU32_11825 (fragment) [AHR50603.1]
GT5
  AU32_19345 (GlgA) [AHR49628.1]
GT8
  AU32_20395 [AHR49813.1]
  AU32_20400 [AHR49814.1]
GT9
  AU32_20365 [AHR49807.1]
  AU32_20370 [AHR49808.1]
  AU32_20425 [AHR49819.1]
GT19
  AU32_01345 (LpxB) [AHR46573.1]
GT20
  AU32_06265 [AHR47395.1]
GT26
  AU32_21550 [AHR50004.1]
GT28
  AU32_00760 (MurG) [AHR46467.1]
GT30
  AU32_20430 [AHR49820.1]
GT35
  AU32_19340 [AHR49627.1]
  AU32_19245 [AHR49608.1]
GT51
  AU32_01130 (MrcB) [AHR46532.1]
  AU32_18160 (MtgA) [AHR49427.1]
  AU32_14340 [AHR48775.1]
  AU32_19125 (MrcA) [AHR49587.1]
GT56
  AU32_21540 [AHR50002.1]
GT73
  AU32_20385 [AHR49811.1]
GT83
  AU32_12970 (ArnT) [AHR48549.1]
GT119
  AU32_00755 [AHR46466.1]
  AU32_03425 [AHR46936.1]
GT120
  AU32_21545 [AHR50003.1]
GT121
  AU32_20375 [AHR49809.1]
GTnc
  AU32_11970 [AHR48373.1]
  AU32_22875 [AHR50211.1]
CE8
  AU32_04205 [AHR47057.1]
CE9
  AU32_03680 (NagA) [AHR46972.1]
CE11
  AU32_00790 (LpxC) [AHR46473.1]
CBM34+GH13
  AU32_02180 [AHR46713.1]
CBM48+GH13
  AU32_19355 [AHR49630.1]
  AU32_08675 [AHR47804.1]
  AU32_08685 [AHR47806.1]
  AU32_19360 [AHR49631.1]
CBM50
  AU32_06470 [AHR47432.1]
  AU32_16515 [AHR49149.1]
  AU32_15840 (NlpD) [AHR49033.1]
  AU32_15120 [AHR48906.1]